# Galactose metabolism - Bifidobacterium fermentum
KEGG pathway bfk00052
Organism: Bifidobacterium fermentum (Prokaryotes > Bacteria > Actinomycetota > Bifidobacterium)
The steps and any description are KEGG's general ones. This genome's genes are matched to them by orthology.
Class: Metabolism > Carbohydrate metabolism

Galactose degradation, Leloir pathway, galactose => alpha-D-glucose-1P (module M00632, complete in this genome)
Step 1: D-Galactose <=> alpha-D-Galactose (R10619, EC 5.1.3.3). Catalysed by aldose 1-epimerase: QN062_00940.
Step 2: alpha-D-Galactose => alpha-D-Galactose 1-phosphate. ATP + alpha-D-Galactose <=> ADP + alpha-D-Galactose 1-phosphate (R01092, EC 2.7.1.6). Catalysed by galactokinase: galK (QN062_03640).
Step 3: alpha-D-Galactose 1-phosphate + UDP-glucose <=> UDP-alpha-D-galactose + D-Glucose 1-phosphate. UDP-glucose + alpha-D-Galactose 1-phosphate <=> D-Glucose 1-phosphate + UDP-alpha-D-galactose (R00955, EC 2.7.7.12). Catalysed by UDPglucose--hexose-1-phosphate uridylyltransferase: galT (QN062_03645).
Step 4: UDP-alpha-D-galactose <=> UDP-glucose. UDP-glucose <=> UDP-alpha-D-galactose (R00291, EC 5.1.3.2). Catalysed by UDP-glucose 4-epimerase: galE (QN062_08690).

Further reactions
- UDP-alpha-D-galactose <=> UDP-alpha-D-galactofuranose (R00505, EC 5.4.99.9). Catalysed by UDP-galactopyranose mutase: glf (QN062_07720).
- Lactose => alpha-D-Glucose + D-Galactose. Lactose + H2O <=> alpha-D-Glucose + D-Galactose (R01678, EC 3.2.1.23). Catalysed by beta-galactosidase: QN062_05615.
- alpha-D-Glucose <=> alpha-D-Glucose 6-phosphate. ATP + alpha-D-Glucose <=> ADP + alpha-D-Glucose 6-phosphate (R01786, EC 2.7.1.2). Catalysed by glucokinase: QN062_00780, QN062_05050, QN062_09505.
- Galactan => D-Galactose. Galactan + H2O <=> D-Galactose + Galactan (R01105, EC 3.2.1.23). Catalysed by beta-galactosidase: QN062_05615; beta-galactosidase: QN062_09570.
- alpha-D-Galactosyl-(1->3)-1D-myo-inositol <=> D-Galactose + myo-Inositol. alpha-D-Galactosyl-(1->3)-1D-myo-inositol + H2O <=> myo-Inositol + D-Galactose (R01194, EC 3.2.1.22). Catalysed by alpha-galactosidase: QN062_02080, QN062_05920.
- Raffinose => Sucrose. Raffinose + H2O <=> D-Galactose + Sucrose (R01103, EC 3.2.1.22). Catalysed by alpha-galactosidase: QN062_02080, QN062_05920.
- Sucrose => D-Glucose + D-Fructose. Sucrose + H2O <=> D-Fructose + D-Glucose (R00801, EC 3.2.1.10, 3.2.1.20, 3.2.1.26). Catalysed by oligo-1,6-glucosidase: QN062_04615, QN062_05860, QN062_05895; alpha-glucosidase: QN062_01950, QN062_05760, QN062_06770; beta-fructofuranosidase: QN062_03230, QN062_09295.
- Raffinose => Melibiose. Raffinose + H2O <=> Melibiose + D-Fructose (R02410, EC 3.2.1.26). Catalysed by beta-fructofuranosidase: QN062_03230, QN062_09295.
- Melibiose => D-Galactose + D-Glucose. Melibiose + H2O <=> D-Galactose + D-Glucose (R01101, EC 3.2.1.22). Catalysed by alpha-galactosidase: QN062_02080, QN062_05920.
- Stachyose => D-Galactose + Raffinose. Stachyose + H2O <=> Raffinose + D-Galactose (R03634, EC 3.2.1.22). Catalysed by alpha-galactosidase: QN062_02080, QN062_05920.
- Stachyose => D-Gal alpha 1->6D-Gal alpha 1->6D-Glucose. Stachyose + H2O <=> D-Gal alpha 1->6D-Gal alpha 1->6D-Glucose + D-Fructose (R03635, EC 3.2.1.26). Catalysed by beta-fructofuranosidase: QN062_03230, QN062_09295.
- D-Gal alpha 1->6D-Gal alpha 1->6D-Glucose => Melibiose + D-Galactose. D-Gal alpha 1->6D-Gal alpha 1->6D-Glucose + H2O <=> D-Galactose + Melibiose (R05549, EC 3.2.1.22). Catalysed by alpha-galactosidase: QN062_02080, QN062_05920.
- D-Glucose 1-phosphate <=> UDP-glucose. UTP + D-Glucose 1-phosphate <=> Diphosphate + UDP-glucose (R00289, EC 2.7.7.9). Catalysed by UTP--glucose-1-phosphate uridylyltransferase: QN062_01615.
- D-Glucose 1-phosphate <=> alpha-D-Glucose 6-phosphate (R00959, EC 5.4.2.2). Catalysed by phosphoglucomutase: pgm (QN062_08420).
- 3-beta-D-Galactosyl-sn-glycerol <=> Glycerol + D-Galactose. 3-beta-D-Galactosyl-sn-glycerol + H2O <=> D-Galactose + Glycerol (R01104, EC 3.2.1.22). Catalysed by alpha-galactosidase: QN062_02080, QN062_05920.
- Epimelibiose <=> D-Mannose + D-Galactose. Epimelibiose + H2O <=> D-Mannose + D-Galactose (R01329, EC 3.2.1.22). Catalysed by alpha-galactosidase: QN062_02080, QN062_05920.
- Melibiitol <=> D-Sorbitol + D-Galactose. Melibiitol + H2O <=> D-Sorbitol + D-Galactose (R02926, EC 3.2.1.22). Catalysed by alpha-galactosidase: QN062_02080, QN062_05920.

Modules complete in this genome
- Galactose degradation, Leloir pathway, galactose => alpha-D-glucose-1P (M00632)
- UDP-Gal biosynthesis, Gal => UDP-Gal (M00554)
- UDP-Galf biosynthesis, UDP-Glc => UDP-Galf (M01004)
